Histidine metabolism - Ponticoccus alexandrii
KEGG pathway palx00340
Organism: Ponticoccus alexandrii (Prokaryotes > Bacteria > Alphaproteobacteria > Ponticoccus)
Derived from the reference map by orthology, which does not show that the pathway is active here.
Class: Metabolism > Amino acid metabolism

Histidine degradation, histidine => N-formiminoglutamate => glutamate (module M00045, complete in this genome):
Step 1: L-Histidine => Urocanate. L-Histidine <=> Urocanate + Ammonia (R01168, EC 4.3.1.3). Catalysed by histidine ammonia-lyase: hutH (GQA70_19945).
Step 2: Urocanate => 4-Imidazolone-5-propanoate. 4-Imidazolone-5-propanoate <=> Urocanate + H2O (R02914, EC 4.2.1.49). Catalysed by urocanate hydratase: GQA70_19955.
Step 3: 4-Imidazolone-5-propanoate => N-Formimino-L-glutamate. 4-Imidazolone-5-propanoate + H2O <=> N-Formimino-L-glutamate (R02288, EC 3.5.2.7). Catalysed by imidazolonepropionase: GQA70_19940.
Step 4: N-Formimino-L-glutamate => N-Formyl-L-glutamate. N-Formimino-L-glutamate + H2O <=> N-Formyl-L-glutamate + Ammonia (R02286, EC 3.5.3.13). Catalysed by formimidoylglutamate deiminase: GQA70_19935.
Step 5: N-Formyl-L-glutamate => L-Glutamate. N-Formyl-L-glutamate + H2O <=> Formate + L-Glutamate (R00525, EC 3.5.1.68). Catalysed by N-formylglutamate deformylase: hutG (GQA70_19950).

Histidine biosynthesis, PRPP => histidine (module M00026, partly present):
Step 1: 5-Phospho-alpha-D-ribose 1-diphosphate <=> 1-(5-Phospho-D-ribosyl)-ATP. 1-(5-Phospho-D-ribosyl)-ATP + Diphosphate <=> ATP + 5-Phospho-alpha-D-ribose 1-diphosphate (R01071, EC 2.4.2.17). Catalysed by ATP phosphoribosyltransferase: GQA70_15145; ATP phosphoribosyltransferase regulatory subunit: GQA70_15150.
Step 2: 1-(5-Phospho-D-ribosyl)-ATP => Phosphoribosyl-AMP. 1-(5-Phospho-D-ribosyl)-ATP + H2O <=> Phosphoribosyl-AMP + Diphosphate (R04035, EC 3.6.1.31). Catalysed by phosphoribosyl-ATP pyrophosphohydrolase: GQA70_13285.
Step 3: Phosphoribosyl-AMP => 5-(5-Phospho-D-ribosylaminoformimino)-1-(5-phosphoribosyl)-imidazole-4-carboxamide. Phosphoribosyl-AMP + H2O <=> 5-(5-Phospho-D-ribosylaminoformimino)-1-(5-phosphoribosyl)-imidazole-4-carboxamide (R04037, EC 3.5.4.19). Catalysed by phosphoribosyl-AMP cyclohydrolase: hisI (GQA70_10295).
Step 4: 5-(5-Phospho-D-ribosylaminoformimino)-1-(5-phosphoribosyl)-imidazole-4-carboxamide <=> N-(5'-Phospho-D-1'-ribulosylformimino)-5-amino-1-(5''-phospho-D-ribosyl)-4-imidazolecarboxamide (R04640, EC 5.3.1.16). Catalysed by phosphoribosylformimino-5-aminoimidazole carboxamide ribotide isomerase: hisA (GQA70_13270).
Step 5: N-(5'-Phospho-D-1'-ribulosylformimino)-5-amino-1-(5''-phospho-D-ribosyl)-4-imidazolecarboxamide => D-erythro-1-(Imidazol-4-yl)glycerol 3-phosphate. N-(5'-Phospho-D-1'-ribulosylformimino)-5-amino-1-(5''-phospho-D-ribosyl)-4-imidazolecarboxamide + L-Glutamine <=> D-erythro-1-(Imidazol-4-yl)glycerol 3-phosphate + 1-(5'-Phosphoribosyl)-5-amino-4-imidazolecarboxamide + L-Glutamate (R04558, EC 4.3.2.10). Catalysed by imidazole glycerol-phosphate synthase subunit HisF: hisF (GQA70_13280); imidazole glycerol-phosphate synthase subunit HisH: hisH (GQA70_13260).
Step 6: D-erythro-1-(Imidazol-4-yl)glycerol 3-phosphate => 3-(Imidazol-4-yl)-2-oxopropyl phosphate. D-erythro-1-(Imidazol-4-yl)glycerol 3-phosphate <=> 3-(Imidazol-4-yl)-2-oxopropyl phosphate + H2O (R03457, EC 4.2.1.19). Catalysed by imidazoleglycerol-phosphate dehydratase: hisB (GQA70_13255).
Step 7: 3-(Imidazol-4-yl)-2-oxopropyl phosphate <=> L-Histidinol phosphate. L-Histidinol phosphate + 2-Oxoglutarate <=> 3-(Imidazol-4-yl)-2-oxopropyl phosphate + L-Glutamate (R03243, EC 2.6.1.9). Catalysed by histidinol-phosphate aminotransferase: GQA70_18950, hisC (GQA70_19980), GQA70_05600.
Step 8: L-Histidinol phosphate => L-Histidinol. Reaction R03013. No gene is listed for this step.
Step 9: L-Histidinol => L-Histidinal. L-Histidinol + NAD+ <=> L-Histidinal + NADH + H+ (R03012, EC 1.1.1.23). Catalysed by histidinol dehydrogenase: hisD (GQA70_05855).
Step 10: L-Histidinal => L-Histidine. L-Histidinal + H2O + NAD+ <=> L-Histidine + NADH + H+ (R01163, EC 1.1.1.23). Catalysed by histidinol dehydrogenase: hisD.

Further reactions:
* Imidazole-4-acetaldehyde => Imidazole-4-acetate. Imidazole-4-acetaldehyde + NAD+ + H2O <=> Imidazole-4-acetate + NADH + H+ (R04065, EC 1.2.1.3). Catalysed by aldehyde dehydrogenase (NAD+): GQA70_03285, GQA70_23510.

Modules complete in this genome:
* Histidine degradation, histidine => N-formiminoglutamate => glutamate (M00045)
